RNA biosynthesis > RNA polymerase II-dependent transcription > transcription co-activation > TFIId complex
Trochodendron aralioides, MapMan bin assignment (PLAZA 5.0)

Identifier: 15.3.4.2
Parent bin: RNA biosynthesis > RNA polymerase II-dependent transcription > transcription co-activation
Child terms with annotated genes: RNA biosynthesis > RNA polymerase II-dependent transcription > transcription co-activation > TFIId complex > TATA-box-binding component (2); RNA biosynthesis > RNA polymerase II-dependent transcription > transcription co-activation > TFIId complex > component TAF15 (1); RNA biosynthesis > RNA polymerase II-dependent transcription > transcription co-activation > TFIId complex > component HAF/TAF1 (3); RNA biosynthesis > RNA polymerase II-dependent transcription > transcription co-activation > TFIId complex > component TAF2 (2); RNA biosynthesis > RNA polymerase II-dependent transcription > transcription co-activation > TFIId complex > component TAF4 (3); RNA biosynthesis > RNA polymerase II-dependent transcription > transcription co-activation > TFIId complex > component TAF7 (1); RNA biosynthesis > RNA polymerase II-dependent transcription > transcription co-activation > TFIId complex > component TAF8 (5); RNA biosynthesis > RNA polymerase II-dependent transcription > transcription co-activation > TFIId complex > component TAF11 (1); RNA biosynthesis > RNA polymerase II-dependent transcription > transcription co-activation > TFIId complex > component SPT3/TAF13 (2); RNA biosynthesis > RNA polymerase II-dependent transcription > transcription co-activation > TFIId complex > component TAF14 (3)

RNA biosynthesis > RNA polymerase II-dependent transcription > transcription co-activation > TFIId complex > TATA-box-binding component (2):
- TAR623G0107
- TAR633G2813

RNA biosynthesis > RNA polymerase II-dependent transcription > transcription co-activation > TFIId complex > component TAF15 (1):
- TAR622G0680

RNA biosynthesis > RNA polymerase II-dependent transcription > transcription co-activation > TFIId complex > component HAF/TAF1 (3):
- TAR374G0100
- TAR374G1188
- TAR628G0280

RNA biosynthesis > RNA polymerase II-dependent transcription > transcription co-activation > TFIId complex > component TAF2 (2):
TAR371G0173 TAR371G0728

RNA biosynthesis > RNA polymerase II-dependent transcription > transcription co-activation > TFIId complex > component TAF4 (3):
TAR381G1265, TAR383G0391, TAR625G0542

RNA biosynthesis > RNA polymerase II-dependent transcription > transcription co-activation > TFIId complex > component TAF7 (1):
- TAR623G1159

RNA biosynthesis > RNA polymerase II-dependent transcription > transcription co-activation > TFIId complex > component TAF8 (5):
- TAR622G0513
- TAR623G1328
- TAR629G1533
- TAR374G1137
- TAR371G0129

RNA biosynthesis > RNA polymerase II-dependent transcription > transcription co-activation > TFIId complex > component TAF11 (1):
- TAR626G1254

RNA biosynthesis > RNA polymerase II-dependent transcription > transcription co-activation > TFIId complex > component SPT3/TAF13 (2):
TAR633G1250 TAR636G2395

RNA biosynthesis > RNA polymerase II-dependent transcription > transcription co-activation > TFIId complex > component TAF14 (3):
- TAR376G0125
- TAR381G1712
- TAR636G2715
